Organism: Rossellomorea marisflavi. Proteins placed by automatic annotation (unreviewed entries).

Sub-pathway: 2-dehydro-3-deoxy-D-gluconate from pectin
Step 1 of 5: pectinesterase (EC 3.1.1.11). Genes: AF331_11865 (A0A0M0G4E5)
  [(1->4)-alpha-D-galacturonosyl methyl ester](n) + n H2O = [(1->4)-alpha-D-galacturonosyl](n) + n methanol + n H(+) [RHEA:22380]
Step 4 of 5: 5-dehydro-4-deoxy-D-glucuronate isomerase (EC 5.3.1.17). Genes: kduI (AF331_09475, A0A0M0GME0)
  5-dehydro-4-deoxy-D-glucuronate = 3-deoxy-D-glycero-2,5-hexodiulosonate [RHEA:23896]

Pathway: pectin degradation (glycan metabolism) in Rossellomorea marisflavi.
